Lipids in Balneola vulgaris DSM 17893
Subsystem of EMBL GEMs Balneola vulgaris DSM 17893, a genome-scale metabolic model of Balneola vulgaris DSM 17893. It holds 6 reactions and 3 genes.
The model file names no subsystems; reactions are grouped by the subsystem or pathway that their identifiers have in BiGG, VMH, KEGG or MetaCyc, so a group may be only a fragment of its pathway.

- Acetyl-CoA + Decanoyl CoA ⇌ 3-Oxododecanoyl-CoA + CoA in the cytosol. Acetyl CoA C acyltransferase  decanoyl CoA (EC 2.3.1.16), encoded by WP_018127993.1.
- Acetyl-CoA + Dodecanoyl CoA n C120CoA ⇌ 3-Oxotetradecanoyl-CoA + CoA in the cytosol. Acetyl CoA C acyltransferase  dodecanoyl CoA, encoded by WP_018127993.1.
- O2 + 2 2-Methylbutanoyl-CoA → 2 H2O + 2 Trans-2-Methylbut-2-enoyl-CoA in the cytosol. Acyl CoA dehydrogenase  2 methylbutnoyl CoA (EC 1.3.99.2), encoded by WP_026167206.1.
- NAD+ + Decanoyl CoA ⇌ Trans-Dec-2-enoyl-CoA + H+ + NADH in the cytosol. Acyl CoA dehydrogenase  decanoyl CoA (EC 1.1.1, 1.3.99.3), encoded by WP_026167206.1.
- NAD+ + Dodecanoyl CoA n C120CoA ⇌ H+ + NADH + Trans Dodec 2 enoyl CoA in the cytosol. Acyl CoA dehydrogenase  dodecanoyl CoA, encoded by WP_026167206.1.
- NAD+ + 3-Hydroxy-2-methylpropanoate → H+ + NADH + S Methylmalonate semialdehyde in the cytosol. 3 hydroxyacyl CoA dehydrogenase, encoded by WP_018127994.1.